# Chromatin organisation > post-translational histone modification > histone lysine methylation > class-I histone methyltransferase activities > PRC2 histone methylation complex > VRN/FIS/EMF core subcomplexes > component FIE

Organism: Davidia involucrata
Source: MapMan bin assignment (PLAZA 5.0)

Genes assigned to this bin (1):
- Dinv22305

Identifier: 12.3.3.2.1.1.2
Parent bin: Chromatin organisation > post-translational histone modification > histone lysine methylation > class-I histone methyltransferase activities > PRC2 histone methylation complex > VRN/FIS/EMF core subcomplexes
